A KEGG organism pathway
Organism: Amycolatopsis acidiphila (Prokaryotes > Bacteria > Actinomycetota > Amycolatopsis)
Derived from the reference map by orthology, which does not show that the pathway is active here.

## Interactions and regulation (reference wiring, genes placed by orthology)
* Key: -> activation, -| inhibition, => induced expression, =| repressed expression, --- binding, -+- dissociation, ..> indirect effect, -/- lost interaction, ... state change.
* Orthophosphate is linked to the complex of pstB + pstA + pstC + pstS (relation type not given)
* Lipopolysaccharide is linked to the complex of LWP59_00950 [wzt] + LWP59_00955 [wzm] (relation type not given)
* Alkanesulfonate is linked to the complex of LWP59_09355 [ssuB] group (LWP59_09355 [ssuB], LWP59_09950 [ssuB], LWP59_13930 [ssuB], LWP59_23065 [ssuB], LWP59_23355 [ssuB], LWP59_24555 [ssuB], LWP59_34250 [ssuB]) + LWP59_09350 [ssuC] group (LWP59_09350 [ssuC], LWP59_13925 [ssuC], LWP59_23070 [ssuC], LWP59_24560 [ssuC], LWP59_34255 [ssuC]) + LWP59_00665 [ssuA] group (LWP59_00665 [ssuA], LWP59_09360 [ssuA], LWP59_12475 [ssuA], LWP59_13920 [ssuA], LWP59_23075 [ssuA], LWP59_24550 [ssuA], LWP59_34260 [ssuA]) (relation type not given)
* Lipo-oligosaccharide is linked to the complex of LWP59_09145 [nodI] + LWP59_09150 [nodJ]/LWP59_09155 [nodJ] (relation type not given)
* Oleandomycin is linked to the complex of LWP59_36235 [oleC4] + LWP59_36245 [oleC5] (relation type not given)
* Spermidine/Putrescine is linked to LWP59_23375 [potA] (relation type not given)
* Thiamine is linked to the complex of LWP59_33415 [thiQ] + LWP59_33420 [thiP] + LWP59_33425 [thiB] (relation type not given)
* Fe3+ is linked to the complex of LWP59_23380 [afuB] + LWP59_23385 [afuA]/LWP59_23390 [afuA] (relation type not given)
* Molybdate is linked to the complex of LWP59_35585 [modC] + LWP59_35590 [modB] + modA (relation type not given)
* L-Glutamate is linked to the complex of LWP59_30090 [gluA] + LWP59_30105 [gluD] + LWP59_30100 [gluC] + LWP59_05490 [gluB]/LWP59_30095 [gluB] (relation type not given)
* Maltose/Maltodextrin is linked to ugpC/LWP59_13740 [msmX] (relation type not given)
* Betaine/Choline/L-Proline is linked to the complex of LWP59_30975 [proV] + LWP59_30970 [proW] + LWP59_30965 [proX] (relation type not given)
* Betaine/Choline/L-Proline is linked to the complex of LWP59_00340 [opuA]/LWP59_33095 [opuA] + LWP59_00335 [opuBD] group (LWP59_00335 [opuBD], LWP59_00345 [opuBD], LWP59_01915 [opuBD], LWP59_01920 [opuBD]) + LWP59_00350 [opuC]/LWP59_01925 [opuC]/LWP59_24825 [opuC] (relation type not given)
* Galactose oligosaccharide/Cyclomaltodextrin/Maltodextrin is linked to ugpC/LWP59_13740 [msmX] (relation type not given)
* L-Valine/L-Leucine/L-Isoleucine is linked to the complex of LWP59_07135 [livF] group (LWP59_07135 [livF], LWP59_14750 [livF], LWP59_17105 [livF], LWP59_18730 [livF], LWP59_26360 [livF], LWP59_26920 [livF]) + LWP59_07140 [livG] group (LWP59_07140 [livG], LWP59_14745 [livG], LWP59_18725 [livG], LWP59_26365 [livG], LWP59_26915 [livG]) + LWP59_07125 [livM] group (LWP59_07125 [livM], LWP59_14740 [livM], LWP59_18740 [livM], LWP59_26370 [livM], LWP59_26930 [livM]) + LWP59_07130 [livH] group (LWP59_07130 [livH], LWP59_14735 [livH], LWP59_18735 [livH], LWP59_26375 [livH], LWP59_26925 [livH]) + LWP59_07120 [livK] group (LWP59_07120 [livK], LWP59_14730 [livK], LWP59_17110 [livK], LWP59_18745 [livK], LWP59_26385 [livK], LWP59_26910 [livK]) (relation type not given)
* Melibiose/Raffinose/Isomaltotriose is linked to the complex of ugpC/LWP59_13740 [msmX] + LWP59_30945 [msmG] + LWP59_30940 [msmF] + LWP59_30935 [msmE] (relation type not given)
* Lactose/L-Arabinose is linked to the complex of LWP59_17680 [lacG] + LWP59_17685 [lacF] + LWP59_17690 [lacE] (relation type not given)
* Mannitol/D-Sorbitol is linked to the complex of ugpC/LWP59_13740 [msmX] + LWP59_03940 [smoG] + LWP59_03935 [smoF] + LWP59_03930 [smoE] (relation type not given)
* D-Methionine is linked to LWP59_34185 [metN] (relation type not given)
* Sucrose/Maltose/alpha,alpha-Trehalose is linked to ugpC/LWP59_13740 [msmX] (relation type not given)
* Oligopeptide is linked to the complex of LWP59_21870 [oppF] + LWP59_01630 [oppD]/LWP59_19700 [oppD] (relation type not given)
* alpha,alpha-Trehalose/Maltose is linked to the complex of LWP59_04655 [thuG] + LWP59_04650 [thuF] + LWP59_04645 [thuE] (relation type not given)
* Glutathione is linked to the complex of LWP59_33350 [gsiD] + LWP59_33355 [gsiC] + LWP59_19715 [gsiB]/LWP59_33360 [gsiB] (relation type not given)
* Cellobiose is linked to ugpC/LWP59_13740 [msmX] (relation type not given)
* alpha-1,5-L-Arabinobiose/alpha-1,5-L-Arabinotriose/alpha-1,5-L-Arabinotetraose is linked to ugpC/LWP59_13740 [msmX] (relation type not given)
* Chitobiose is linked to ugpC/LWP59_13740 [msmX] (relation type not given)
* Phospholipid is linked to the complex of LWP59_02975 [mlaF] group (LWP59_02975 [mlaF], LWP59_08730 [mlaF], LWP59_25640 [mlaF], LWP59_26560 [mlaF], LWP59_26700 [mlaF], LWP59_27140 [mlaF], LWP59_38610 [mlaF]) + LWP59_02980 [mlaE] group (LWP59_02980 [mlaE], LWP59_02985 [mlaE], LWP59_05775 [mlaE], LWP59_05780 [mlaE], LWP59_08720 [mlaE], LWP59_08725 [mlaE], LWP59_25630 [mlaE], LWP59_25635 [mlaE], LWP59_26565 [mlaE], LWP59_26570 [mlaE], LWP59_26705 [mlaE], LWP59_26710 [mlaE], LWP59_27145 [mlaE], LWP59_27150 [mlaE], LWP59_29830 [mlaE], LWP59_29835 [mlaE], LWP59_38615 [mlaE], LWP59_38620 [mlaE]) + LWP59_02990 [mlaD] group (LWP59_02990 [mlaD], LWP59_02995 [mlaD], LWP59_03000 [mlaD], LWP59_03005 [mlaD], LWP59_03010 [mlaD], LWP59_03015 [mlaD], LWP59_05785 [mlaD], LWP59_05790 [mlaD], LWP59_05795 [mlaD], LWP59_05800 [mlaD], LWP59_05805 [mlaD], LWP59_05810 [mlaD], LWP59_08735 [mlaD], LWP59_08740 [mlaD], LWP59_08745 [mlaD], LWP59_08750 [mlaD], LWP59_08755 [mlaD], LWP59_08760 [mlaD], LWP59_24055 [mlaD], LWP59_24060 [mlaD], LWP59_25600 [mlaD], LWP59_25605 [mlaD], LWP59_25610 [mlaD], LWP59_25615 [mlaD], LWP59_25620 [mlaD], LWP59_25625 [mlaD], LWP59_26530 [mlaD], LWP59_26535 [mlaD], LWP59_26540 [mlaD], LWP59_26545 [mlaD], LWP59_26550 [mlaD], LWP59_26555 [mlaD], LWP59_26670 [mlaD], LWP59_26675 [mlaD], LWP59_26680 [mlaD], LWP59_26685 [mlaD], LWP59_26690 [mlaD], LWP59_26695 [mlaD], LWP59_27110 [mlaD], LWP59_27115 [mlaD], LWP59_27120 [mlaD], LWP59_27125 [mlaD], LWP59_27130 [mlaD], LWP59_27135 [mlaD], LWP59_29800 [mlaD], LWP59_29805 [mlaD], LWP59_29810 [mlaD], LWP59_29815 [mlaD], LWP59_29820 [mlaD], LWP59_29825 [mlaD], LWP59_38580 [mlaD], LWP59_38585 [mlaD], LWP59_38590 [mlaD], LWP59_38595 [mlaD], LWP59_38600 [mlaD], LWP59_38605 [mlaD]) (relation type not given)
* Coelichelin/Fe-enterobactin is linked to the complex of LWP59_02835 [fagD]/LWP59_02840 [fagD] + LWP59_02790 [fepD]/LWP59_02845 [fepD] + LWP59_30360 [fepC]/LWP59_31405 [fepC] + LWP59_02785 [fepG]/LWP59_02850 [fepG] (relation type not given)
* D-Glucose/D-Mannose is linked to ugpC/LWP59_13740 [msmX] (relation type not given)
* Adenosine/Inosine/Uridine is linked to the complex of LWP59_03850 [bmpA] + LWP59_03865 [nupC] + LWP59_03855 [nupA] + LWP59_03860 [nupB] (relation type not given)
* D-Xylose is linked to the complex of LWP59_21835 [xylG] + LWP59_21830 [xylH] + LWP59_21840 [xylF] (relation type not given)
* AI-2/D-Ribose/D-Xylose is linked to the complex of LWP59_11735 [rbsA] group (LWP59_11735 [rbsA], LWP59_12975 [rbsA], LWP59_15480 [rbsA], LWP59_19780 [rbsA]) + LWP59_11740 [rbsC] group (LWP59_11740 [rbsC], LWP59_12970 [rbsC], LWP59_15475 [rbsC], LWP59_19775 [rbsC], LWP59_24705 [rbsC], LWP59_32165 [rbsC]) + LWP59_11745 [rbsB] group (LWP59_11745 [rbsB], LWP59_12965 [rbsB], LWP59_15485 [rbsB], LWP59_19770 [rbsB], LWP59_24700 [rbsB], LWP59_32170 [rbsB]) (relation type not given)
* D-Galactofuranose is linked to the complex of LWP59_12415 [ytfQ] + LWP59_12420 [ytfR] + LWP59_12425 [ytfT]/LWP59_12430 [ytfT] (relation type not given)
* Biotin is linked to LWP59_06860 [bioY] (relation type not given)
* D-Fructose is linked to the complex of LWP59_39175 [frcA] + LWP59_39170 [frcC] + LWP59_39165 [frcB] (relation type not given)
* D-Rhamnose is linked to the complex of LWP59_13445 [rhaT]/LWP59_19380 [rhaT] + LWP59_13435 [rhaQ]/LWP59_19370 [rhaQ] + LWP59_13440 [rhaP]/LWP59_19375 [rhaP] + rhaS/LWP59_13430 [rhaS] (relation type not given)
* Biotin is linked to LWP59_06860 [bioY] (relation type not given)
* sn-Glycerol 3-phosphate is linked to the complex of LWP59_07505 [ugpE] + LWP59_07500 [ugpA] + LWP59_07510 [ugpB] (relation type not given)

## Genes
* LWP59_00665: ABC transporter substrate-binding protein [K15553]
* LWP59_09360: ABC transporter substrate-binding protein [K15553]
* LWP59_12475: ABC transporter substrate-binding protein [K15553]
* LWP59_13920: ABC transporter substrate-binding protein [K15553]
* LWP59_23075: ABC transporter substrate-binding protein [K15553]
* LWP59_24550: ABC transporter substrate-binding protein [K15553]
* LWP59_34260: ABC transporter substrate-binding protein [K15553]
* LWP59_09350: ABC transporter permease [K15554]
* LWP59_13925: ABC transporter permease [K15554]
* LWP59_23070: ABC transporter permease [K15554]
* LWP59_24560: ABC transporter permease [K15554]
* LWP59_34255: ABC transporter permease [K15554]
* LWP59_09355: ABC transporter ATP-binding protein [K15555; EC 7.6.2.14]
* LWP59_09950: ABC transporter ATP-binding protein [K15555; EC 7.6.2.14]
* LWP59_13930: ABC transporter ATP-binding protein [K15555; EC 7.6.2.14]
* LWP59_23065: ABC transporter ATP-binding protein [K15555; EC 7.6.2.14]
* LWP59_23355: ABC transporter ATP-binding protein [K15555; EC 7.6.2.14]
* LWP59_24555: ABC transporter ATP-binding protein [K15555; EC 7.6.2.14]
* LWP59_34250: ABC transporter ATP-binding protein [K15555; EC 7.6.2.14]
* modA (LWP59_35595): molybdate ABC transporter substrate-binding protein [K02020]
* LWP59_35590: ABC transporter permease [K02018]
* LWP59_35585: ATP-binding cassette domain-containing protein [K02017; EC 7.3.2.5]
* LWP59_23385: extracellular solute-binding protein [K02012]
* LWP59_23390: extracellular solute-binding protein [K02012]
* LWP59_23380: iron ABC transporter permease [K02011]
* LWP59_33425: thiamine ABC transporter substrate-binding protein [K02064]
* LWP59_33420: iron ABC transporter permease [K02063]
* LWP59_33415: ABC transporter ATP-binding protein [K02062; EC 7.6.2.15]
* LWP59_23375: ABC transporter ATP-binding protein [K11072; EC 7.6.2.11]
* LWP59_30965: ABC transporter substrate-binding protein [K02002]
* LWP59_30970: ABC transporter permease subunit [K02001]
* LWP59_30975: glycine betaine/L-proline ABC transporter ATP-binding protein [K02000; EC 7.6.2.9]
* LWP59_00350: glycine betaine ABC transporter substrate-binding protein [K05845]
* LWP59_01925: ABC transporter substrate-binding protein [K05845]
* LWP59_24825: ABC transporter substrate-binding protein [K05845]
* LWP59_00335: ABC transporter permease [K05846]
* LWP59_00345: ABC transporter permease [K05846]
* LWP59_01915: ABC transporter permease [K05846]
* LWP59_01920: ABC transporter permease [K05846]
* LWP59_00340: ATP-binding cassette domain-containing protein [K05847; EC 7.6.2.9]
* LWP59_33095: ATP-binding cassette domain-containing protein [K05847; EC 7.6.2.9]
* ugpC (LWP59_03390): sn-glycerol-3-phosphate ABC transporter ATP-binding protein UgpC [K10112; EC 7.5.2.-]
* ugpC (LWP59_04660): sn-glycerol-3-phosphate ABC transporter ATP-binding protein UgpC [K10112; EC 7.5.2.-]
* LWP59_13740: ABC transporter ATP-binding protein [K10112; EC 7.5.2.-]
* LWP59_30935: extracellular solute-binding protein [K10117]
* LWP59_30940: sugar ABC transporter permease [K10118]
* LWP59_30945: carbohydrate ABC transporter permease [K10119]
* LWP59_17690: extracellular solute-binding protein [K10188]
* LWP59_17685: sugar ABC transporter permease [K10189]
* LWP59_17680: carbohydrate ABC transporter permease [K10190]
* LWP59_03930: sugar ABC transporter substrate-binding protein [K10227]
* LWP59_03935: sugar ABC transporter permease [K10228]
* LWP59_03940: carbohydrate ABC transporter permease [K10229]
* LWP59_04645: ABC transporter substrate-binding protein [K10236]
* LWP59_04650: sugar ABC transporter permease [K10237]
* LWP59_04655: carbohydrate ABC transporter permease [K10238]
* LWP59_02990: MCE family protein [K02067]
* LWP59_02995: MCE family protein [K02067]
* LWP59_03000: MCE family protein [K02067]
* LWP59_03005: MCE family protein [K02067]
* LWP59_03010: MCE family protein [K02067]
* LWP59_03015: MCE family protein [K02067]
* LWP59_05785: MCE family protein [K02067]
* LWP59_05790: MCE family protein [K02067]
* LWP59_05795: MCE family protein [K02067]
* LWP59_05800: MCE family protein [K02067]
* LWP59_05805: MCE family protein [K02067]
* LWP59_05810: MCE family protein [K02067]
* LWP59_08735: MCE family protein [K02067]
* LWP59_08740: MlaD family protein [K02067]
* LWP59_08745: MlaD family protein [K02067]
* LWP59_08750: MlaD family protein [K02067]
* LWP59_08755: MCE family protein [K02067]
* LWP59_08760: MlaD family protein [K02067]
* LWP59_24055: MCE family protein [K02067]
* LWP59_24060: MCE family protein [K02067]
* LWP59_25600: MCE family protein [K02067]
* LWP59_25605: MCE family protein [K02067]
* LWP59_25610: MCE family protein [K02067]
* LWP59_25615: MCE family protein [K02067]
* LWP59_25620: MCE family protein [K02067]
* LWP59_25625: MCE family protein [K02067]
* LWP59_26530: MlaD family protein [K02067]
* LWP59_26535: MlaD family protein [K02067]
* LWP59_26540: MlaD family protein [K02067]
* LWP59_26545: MlaD family protein [K02067]
* LWP59_26550: MlaD family protein [K02067]
* LWP59_26555: MCE family protein [K02067]
* LWP59_26670: MlaD family protein [K02067]
* LWP59_26675: MlaD family protein [K02067]
* LWP59_26680: MlaD family protein [K02067]
* LWP59_26685: MlaD family protein [K02067]
* LWP59_26690: MlaD family protein [K02067]
* LWP59_26695: MlaD family protein [K02067]
* LWP59_27110: MlaD family protein [K02067]
* LWP59_27115: MlaD family protein [K02067]
* LWP59_27120: MlaD family protein [K02067]
* LWP59_27125: MlaD family protein [K02067]
* LWP59_27130: MlaD family protein [K02067]
* LWP59_27135: MlaD family protein [K02067]
* LWP59_29800: MCE family protein [K02067]
* LWP59_29805: MCE family protein [K02067]
* LWP59_29810: MCE family protein [K02067]
* LWP59_29815: MCE family protein [K02067]
* LWP59_29820: MCE family protein [K02067]
* LWP59_29825: MCE family protein [K02067]
* LWP59_38580: MCE family protein [K02067]
* LWP59_38585: MlaD family protein [K02067]
* LWP59_38590: MlaD family protein [K02067]
* LWP59_38595: MlaD family protein [K02067]
* LWP59_38600: MlaD family protein [K02067]
* LWP59_38605: MCE family protein [K02067]
* LWP59_02980: ABC transporter permease [K02066]
* LWP59_02985: ABC transporter permease [K02066]
* LWP59_05775: ABC transporter permease [K02066]
* LWP59_05780: ABC transporter permease [K02066]
* LWP59_08720: ABC transporter permease [K02066]
* LWP59_08725: ABC transporter permease [K02066]
* LWP59_25630: ABC transporter permease [K02066]
* LWP59_25635: ABC transporter permease [K02066]
* LWP59_26565: ABC transporter permease [K02066]
* LWP59_26570: ABC transporter permease [K02066]
* LWP59_26705: ABC transporter permease [K02066]
* LWP59_26710: ABC transporter permease [K02066]
* LWP59_27145: ABC transporter permease [K02066]
* LWP59_27150: ABC transporter permease [K02066]
* LWP59_29830: ABC transporter permease [K02066]
* LWP59_29835: ABC transporter permease [K02066]
* LWP59_38615: ABC transporter permease [K02066]
* LWP59_38620: ABC transporter permease [K02066]
* LWP59_02975: ABC transporter ATP-binding protein [K02065]
* LWP59_08730: ABC transporter ATP-binding protein [K02065]
* LWP59_25640: ABC transporter ATP-binding protein [K02065]
* LWP59_26560: ABC transporter ATP-binding protein [K02065]
* LWP59_26700: ABC transporter ATP-binding protein [K02065]
* LWP59_27140: ABC transporter ATP-binding protein [K02065]
* LWP59_38610: ATP-binding cassette domain-containing protein [K02065]
* LWP59_03850: BMP family ABC transporter substrate-binding protein [K07335]
* LWP59_03860: ABC transporter permease [K23535]
* LWP59_03865: ABC transporter permease [K23536]
* LWP59_03855: ABC transporter ATP-binding protein [K23537]
* LWP59_11745: substrate-binding domain-containing protein [K10439]
* LWP59_12965: substrate-binding domain-containing protein [K10439]
* LWP59_15485: sugar ABC transporter substrate-binding protein [K10439]
* LWP59_19770: ABC transporter substrate-binding protein [K10439]
* LWP59_24700: ABC transporter substrate-binding protein [K10439]
* LWP59_32170: ABC transporter substrate-binding protein [K10439]
* LWP59_11740: ABC transporter permease [K10440]
* LWP59_12970: ABC transporter permease [K10440]
* LWP59_15475: ABC transporter permease [K10440]
* LWP59_19775: ABC transporter permease [K10440]
* LWP59_24705: ABC transporter permease [K10440]
* LWP59_32165: ABC transporter permease [K10440]
* LWP59_11735: sugar ABC transporter ATP-binding protein [K10441; EC 7.5.2.7]
* LWP59_12975: sugar ABC transporter ATP-binding protein [K10441; EC 7.5.2.7]
* LWP59_15480: sugar ABC transporter ATP-binding protein [K10441; EC 7.5.2.7]
* LWP59_19780: sugar ABC transporter ATP-binding protein [K10441; EC 7.5.2.7]
* LWP59_12415: ABC transporter substrate-binding protein [K23508]
* LWP59_12425: ABC transporter permease [K23509]
* LWP59_12430: ABC transporter permease [K23509]
* LWP59_12420: sugar ABC transporter ATP-binding protein [K10820; EC 7.5.2.9]
* LWP59_21840: substrate-binding domain-containing protein [K10543]
* LWP59_21830: ABC transporter permease [K10544]
* LWP59_21835: ATP-binding cassette domain-containing protein [K10545; EC 7.5.2.10]
* LWP59_39165: substrate-binding domain-containing protein [K10552]
* LWP59_39170: ABC transporter permease [K10553]
* LWP59_39175: ATP-binding cassette domain-containing protein [K10554]
* LWP59_13430: substrate-binding domain-containing protein [K10559]
* rhaS (LWP59_19365): rhamnose ABC transporter substrate-binding protein [K10559]
* LWP59_13440: ABC transporter permease [K10560]
* LWP59_19375: ABC transporter permease [K10560]
* LWP59_13435: ABC transporter permease [K10561]
* LWP59_19370: ABC transporter permease [K10561]
* LWP59_13445: sugar ABC transporter ATP-binding protein [K10562; EC 7.5.2.-]
* LWP59_19380: sugar ABC transporter ATP-binding protein [K10562; EC 7.5.2.-]
* LWP59_07510: ABC transporter substrate-binding protein [K05813]
* LWP59_07500: sugar ABC transporter permease [K05814]
* LWP59_07505: carbohydrate ABC transporter permease [K05815]
* pstS (LWP59_39670): phosphate ABC transporter substrate-binding protein PstS [K02040]
* pstC (LWP59_39675): phosphate ABC transporter permease subunit PstC [K02037]
* pstA (LWP59_39680): phosphate ABC transporter permease PstA [K02038]
* pstB (LWP59_39685): phosphate ABC transporter ATP-binding protein PstB [K02036; EC 7.3.2.1]
* LWP59_05490: glutamate ABC transporter substrate-binding protein [K10005]
* LWP59_30095: glutamate ABC transporter substrate-binding protein [K10005]
* LWP59_30100: amino acid ABC transporter permease [K10006]
* LWP59_30105: amino acid ABC transporter permease [K10007]
* LWP59_30090: amino acid ABC transporter ATP-binding protein [K10008; EC 7.4.2.1]
* LWP59_07120: ABC transporter substrate-binding protein [K01999]
* LWP59_14730: branched-chain amino acid ABC transporter substrate-binding protein [K01999]
* LWP59_17110: ABC transporter substrate-binding protein [K01999]
* LWP59_18745: ABC transporter substrate-binding protein [K01999]
* LWP59_26385: ABC transporter substrate-binding protein [K01999]
* LWP59_26910: ABC transporter substrate-binding protein [K01999]
* LWP59_07130: branched-chain amino acid ABC transporter permease [K01997]
* LWP59_14735: branched-chain amino acid ABC transporter permease [K01997]
* LWP59_18735: branched-chain amino acid ABC transporter permease [K01997]
* LWP59_26375: branched-chain amino acid ABC transporter permease [K01997]
* LWP59_26925: branched-chain amino acid ABC transporter permease [K01997]
* LWP59_07125: branched-chain amino acid ABC transporter permease [K01998]
* LWP59_14740: branched-chain amino acid ABC transporter permease [K01998]
* LWP59_18740: branched-chain amino acid ABC transporter permease [K01998]
* LWP59_26370: branched-chain amino acid ABC transporter permease [K01998]
* LWP59_26930: branched-chain amino acid ABC transporter permease [K01998]
* LWP59_07140: ABC transporter ATP-binding protein [K01995]
* LWP59_14745: ABC transporter ATP-binding protein [K01995]
* LWP59_18725: ABC transporter ATP-binding protein [K01995]
* LWP59_26365: ABC transporter ATP-binding protein [K01995]
* LWP59_26915: ABC transporter ATP-binding protein [K01995]
* LWP59_07135: ABC transporter ATP-binding protein [K01996]
* LWP59_14750: ABC transporter ATP-binding protein [K01996]
* LWP59_17105: ABC transporter ATP-binding protein [K01996]
* LWP59_18730: ABC transporter ATP-binding protein [K01996]
* LWP59_26360: ABC transporter ATP-binding protein [K01996]
* LWP59_26920: ABC transporter ATP-binding protein [K01996]
* LWP59_34185: ATP-binding cassette domain-containing protein [K02071]
* LWP59_01630: ABC transporter ATP-binding protein [K15583]
* LWP59_19700: ABC transporter ATP-binding protein [K15583]
* LWP59_21870: ABC transporter ATP-binding protein [K10823]
* LWP59_19715: ABC transporter substrate-binding protein [K13889]
* LWP59_33360: ABC transporter family substrate-binding protein [K13889]
* LWP59_33355: ABC transporter permease [K13890]
* LWP59_33350: ABC transporter permease [K13891]
* LWP59_02835: ABC transporter substrate-binding protein [K25286]
* LWP59_02840: iron-siderophore ABC transporter substrate-binding protein [K25286]
* LWP59_02790: iron chelate uptake ABC transporter family permease subunit [K23186]
* LWP59_02845: iron chelate uptake ABC transporter family permease subunit [K23186]
* LWP59_02785: iron chelate uptake ABC transporter family permease subunit [K23187]
* LWP59_02850: iron chelate uptake ABC transporter family permease subunit [K23187]
* LWP59_30360: ABC transporter ATP-binding protein [K23188; EC 7.2.2.17, 7.2.2.-]
* LWP59_31405: ABC transporter ATP-binding protein [K23188; EC 7.2.2.17, 7.2.2.-]
* LWP59_06860: biotin transporter BioY [K03523]
* LWP59_00955: ABC transporter permease [K09690]
* LWP59_00950: ABC transporter ATP-binding protein [K09691; EC 7.5.2.14]
* LWP59_09150: ABC transporter permease [K09694]
* LWP59_09155: ABC transporter permease [K09694]
* LWP59_09145: ABC transporter ATP-binding protein [K09695]
* LWP59_36245: ABC transporter permease [K18233]
* LWP59_36235: ATP-binding cassette domain-containing protein [K18232]
* ftsX (LWP59_05360): permease-like cell division protein FtsX [K09811]
* ftsE (LWP59_05355): cell division ATP-binding protein FtsE [K09812]
* LWP59_28025: ABC transporter ATP-binding protein/permease [K18887]
* LWP59_28020: ABC transporter ATP-binding protein/permease [K18888]
* cydD (LWP59_00635): thiol reductant ABC exporter subunit CydD [K16014]
* LWP59_15135: ATP-binding cassette domain-containing protein [K18230]

Name of this pathway: ABC transporters - Amycolatopsis acidiphila
KEGG pathway aacd02010
Class: Environmental Information Processing > Membrane transport

The ATP-binding cassette (ABC) transporters form one of the largest known protein families, and are widespread in bacteria, archaea, and eukaryotes. They couple ATP hydrolysis to active transport of a wide variety of substrates such as ions, sugars, lipids, sterols, peptides, proteins, and drugs. The structure of a prokaryotic ABC transporter usually consists of three components; typically two integral membrane proteins each having six transmembrane segments, two peripheral proteins that bind and hydrolyze ATP, and a periplasmic (or lipoprotein) substrate-binding protein. Many of the genes for the three components form operons as in fact observed in many bacterial and archaeal genomes. On the other hand, in a typical eukaryotic ABC transporter, the membrane spanning protein and the ATP-binding protein are fused, forming a multi-domain protein with the membrane-spanning domain (MSD) and the nucleotide-binding domain (NBD).
